Organism: Micromonospora costi. Proteins placed by automatic annotation (unreviewed entries).

Sub-pathway: L-kynurenine from L-tryptophan
Step 1 of 2: tryptophan 2,3-dioxygenase (EC 1.13.11.11). Genes: kynA (D7193_16725, A0A3B0A248)
  L-tryptophan + O2 = N-formyl-L-kynurenine [RHEA:24536]

Pathway: L-tryptophan degradation via kynurenine pathway (amino-acid degradation) in Micromonospora costi.
